EMBL GEMs Cellulomonas iranensis NBRC 101100 JCM 18110: Central Metabolism
Organism: Cellulomonas iranensis NBRC 101100 JCM 18110
3 reactions and 8 genes.
The model file names no subsystems; reactions are grouped by the subsystem or pathway that their identifiers have in BiGG, VMH, KEGG or MetaCyc, so a group may be only a fragment of its pathway.

1. Fumarate reductase / succinate dehydrogenase (irreversible) (periplasmic, membrane potential dissipating)
   Menaquinone 8 [cytosol] + Succinate [cytosol] + 2 H+ [periplasm] => Fumarate [cytosol] + 2 H+ [cytosol] + Menaquinol 8 [cytosol]
   Genes: WP_070320255.1 and WP_070320269.1 and WP_082740201.1

2. Inositol 2-dehydrogenase, EC 1.1.1.18
   Myo-Inositol + NAD+ => H+ + NADH + 2-Inosose  (cytosol)
   Genes: WP_070319763.1 or WP_070320487.1 or WP_070320489.1 or WP_082740277.1

3. Pyruvate,phosphate dikinase., EC 2.7.9.1
   ATP + Phosphate + Pyruvate => AMP + H+ + Phosphoenolpyruvate + Diphosphate  (cytosol)
   Genes: WP_070320173.1

Genes: WP_070320255.1, WP_070320269.1, WP_082740201.1, WP_070319763.1, WP_070320487.1, WP_070320489.1, WP_082740277.1, WP_070320173.1